Predicted complex KRT2-MRGBP
Organism: Homo sapiens
Complex Portal accession: CPX-24340

Components:
KRT2 (Keratin, type II cytoskeletal 2 epidermal, UniProt P35908)
MRGBP (MRG/MORF4L-binding protein, UniProt Q9NV56)

hu.MAP: huMAP3_13013.1
Evidence: machine learning method evidence used in automatic assertion (ECO:0008004)